Pathway: Valine, leucine and isoleucine degradation - Bosea vaviloviae
KEGG pathway bvv00280
Organism: Bosea vaviloviae (Prokaryotes > Bacteria > Alphaproteobacteria > Allobosea)
The steps and any description are KEGG's general ones. This genome's genes are matched to them by orthology.
Class: Metabolism > Amino acid metabolism

Propanoyl-CoA metabolism, propanoyl-CoA => succinyl-CoA (module M00741, complete in this genome):
(1) Propanoyl-CoA => (S)-Methylmalonyl-CoA. ATP + Propanoyl-CoA + HCO3- <=> ADP + Orthophosphate + (S)-Methylmalonyl-CoA (R01859, EC 6.4.1.3). Catalysed by propionyl-CoA carboxylase alpha subunit: BHK69_22955; propionyl-CoA carboxylase beta subunit: BHK69_24165.
(2) (S)-Methylmalonyl-CoA <=> (R)-Methylmalonyl-CoA. (R)-Methylmalonyl-CoA <=> (S)-Methylmalonyl-CoA (R02765, EC 5.1.99.1). Catalysed by methylmalonyl-CoA/ethylmalonyl-CoA epimerase: BHK69_20515.
(3) (R)-Methylmalonyl-CoA <=> Succinyl-CoA (R00833, EC 5.4.99.2). Catalysed by methylmalonyl-CoA mutase: BHK69_12695, BHK69_12715.

Leucine degradation, leucine => acetoacetate + acetyl-CoA (module M00036, partly present):
(1) L-Leucine <=> 4-Methyl-2-oxopentanoate. L-Leucine + 2-Oxoglutarate <=> 4-Methyl-2-oxopentanoate + L-Glutamate (R01090, EC 2.6.1.42). Catalysed by branched-chain amino acid aminotransferase: BHK69_26780, BHK69_11560.
(2) 4-Methyl-2-oxopentanoate + Enzyme N6-(lipoyl)lysine => [Dihydrolipoyllysine-residue (2-methylpropanoyl)transferase] S-(3-methylbutanoyl)dihydrolipoyllysine. 4-Methyl-2-oxopentanoate + Thiamin diphosphate <=> 3-Methyl-1-hydroxybutyl-ThPP + CO2 (R07601, EC 1.2.4.4). Catalysed by 2-oxoisovalerate dehydrogenase E1 component subunit alpha: BHK69_02860; 2-oxoisovalerate dehydrogenase E1 component subunit beta: BHK69_02865. Then: 3-Methyl-1-hydroxybutyl-ThPP + Enzyme N6-(lipoyl)lysine <=> [Dihydrolipoyllysine-residue (2-methylpropanoyl)transferase] S-(3-methylbutanoyl)dihydrolipoyllysine + Thiamin diphosphate (R07602, EC 1.2.4.4). Catalysed by 2-oxoisovalerate dehydrogenase E1 component subunit alpha: BHK69_02860; 2-oxoisovalerate dehydrogenase E1 component subunit beta: BHK69_02865.
(3) [Dihydrolipoyllysine-residue (2-methylpropanoyl)transferase] S-(3-methylbutanoyl)dihydrolipoyllysine => 3-Methylbutanoyl-CoA + Enzyme N6-(dihydrolipoyl)lysine. 3-Methylbutanoyl-CoA + Enzyme N6-(dihydrolipoyl)lysine <=> CoA + [Dihydrolipoyllysine-residue (2-methylpropanoyl)transferase] S-(3-methylbutanoyl)dihydrolipoyllysine (R04097, EC 2.3.1.168). Catalysed by 2-oxoisovalerate dehydrogenase E2 component (dihydrolipoyl transacylase): BHK69_02870.
(4) Enzyme N6-(dihydrolipoyl)lysine => Enzyme N6-(lipoyl)lysine. Enzyme N6-(dihydrolipoyl)lysine + NAD+ <=> Enzyme N6-(lipoyl)lysine + NADH + H+ (R07618, EC 1.8.1.4). Catalysed by dihydrolipoyl dehydrogenase: BHK69_19480, BHK69_02880, BHK69_03135.
(5) From the product of step 3: 3-Methylbutanoyl-CoA => 3-Methylcrotonyl-CoA. 3-Methylbutanoyl-CoA + FAD <=> 3-Methylcrotonyl-CoA + FADH2 (R04095, EC 1.3.8.4, 1.3.8.7). Catalysed by acyl-CoA dehydrogenase: BHK69_16305, BHK69_17905, BHK69_10255, BHK69_16400; isovaleryl-CoA dehydrogenase: BHK69_22905.
(6) 3-Methylcrotonyl-CoA => 3-Methylglutaconyl-CoA. ATP + 3-Methylcrotonyl-CoA + HCO3- <=> ADP + Orthophosphate + 3-Methylglutaconyl-CoA (R04138, EC 6.4.1.4). Catalysed by 3-methylcrotonyl-CoA carboxylase alpha subunit: BHK69_22770, BHK69_10245; 3-methylcrotonyl-CoA carboxylase beta subunit: BHK69_22805, BHK69_10250.
(7) 3-Methylglutaconyl-CoA <=> (S)-3-Hydroxy-3-methylglutaryl-CoA. Reaction R02085. No gene is listed for this step.
(8) (S)-3-Hydroxy-3-methylglutaryl-CoA => Acetoacetate. Reaction R01360. No gene is listed for this step.

Further reactions:
  3-Methyl-2-oxobutanoic acid + Thiamin diphosphate => 2-Methyl-1-hydroxypropyl-ThPP. 3-Methyl-2-oxobutanoic acid + Thiamin diphosphate <=> 2-Methyl-1-hydroxypropyl-ThPP + CO2 (R07599, EC 1.2.4.4). Catalysed by 2-oxoisovalerate dehydrogenase E1 component subunit alpha: BHK69_02860; 2-oxoisovalerate dehydrogenase E1 component subunit beta: BHK69_02865.
  2-Methyl-1-hydroxypropyl-ThPP + Enzyme N6-(lipoyl)lysine <=> [Dihydrolipoyllysine-residue (2-methylpropanoyl)transferase] S-(2-methylpropanoyl)dihydrolipoyllysine + Thiamin diphosphate (R07600, EC 1.2.4.4). Catalysed by 2-oxoisovalerate dehydrogenase E1 component subunit alpha: BHK69_02860; 2-oxoisovalerate dehydrogenase E1 component subunit beta: BHK69_02865.
  (S)-3-Methyl-2-oxopentanoic acid + Thiamin diphosphate => 2-Methyl-1-hydroxybutyl-ThPP. (S)-3-Methyl-2-oxopentanoic acid + Thiamin diphosphate <=> 2-Methyl-1-hydroxybutyl-ThPP + CO2 (R07603, EC 1.2.4.4). Catalysed by 2-oxoisovalerate dehydrogenase E1 component subunit alpha: BHK69_02860; 2-oxoisovalerate dehydrogenase E1 component subunit beta: BHK69_02865.
  Enzyme N6-(lipoyl)lysine + 2-Methyl-1-hydroxybutyl-ThPP => [Dihydrolipoyllysine-residue (2-methylpropanoyl)transferase] S-(2-methylbutanoyl)dihydrolipoyllysine + Thiamin diphosphate. 2-Methyl-1-hydroxybutyl-ThPP + Enzyme N6-(lipoyl)lysine <=> [Dihydrolipoyllysine-residue (2-methylpropanoyl)transferase] S-(2-methylbutanoyl)dihydrolipoyllysine + Thiamin diphosphate (R07604, EC 1.2.4.4). Catalysed by 2-oxoisovalerate dehydrogenase E1 component subunit alpha: BHK69_02860; 2-oxoisovalerate dehydrogenase E1 component subunit beta: BHK69_02865.
  [Dihydrolipoyllysine-residue (2-methylpropanoyl)transferase] S-(2-methylbutanoyl)dihydrolipoyllysine => (S)-2-Methylbutanoyl-CoA + Enzyme N6-(dihydrolipoyl)lysine. (S)-2-Methylbutanoyl-CoA + Enzyme N6-(dihydrolipoyl)lysine <=> CoA + [Dihydrolipoyllysine-residue (2-methylpropanoyl)transferase] S-(2-methylbutanoyl)dihydrolipoyllysine (R03174, EC 2.3.1.168). Catalysed by 2-oxoisovalerate dehydrogenase E2 component (dihydrolipoyl transacylase): BHK69_02870.
  (S)-2-Methylbutanoyl-CoA => 2-Methylbut-2-enoyl-CoA. (S)-2-Methylbutanoyl-CoA + Acceptor <=> 2-Methylbut-2-enoyl-CoA + Reduced acceptor (R03172, EC 1.3.8.7). Catalysed by acyl-CoA dehydrogenase: BHK69_16305, BHK69_17905, BHK69_10255, BHK69_16400.
  2-Methylbut-2-enoyl-CoA => (2S,3S)-3-Hydroxy-2-methylbutanoyl-CoA. (2S,3S)-3-Hydroxy-2-methylbutanoyl-CoA <=> 2-Methylbut-2-enoyl-CoA + H2O (R04204, EC 4.2.1.17). Catalysed by enoyl-CoA hydratase: BHK69_05120; 3-hydroxyacyl-CoA dehydrogenase / enoyl-CoA hydratase / 3-hydroxybutyryl-CoA epimerase: BHK69_10670.
  (2S,3S)-3-Hydroxy-2-methylbutanoyl-CoA <=> 2-Methylacetoacetyl-CoA. (2S,3S)-3-Hydroxy-2-methylbutanoyl-CoA + NAD+ <=> 2-Methylacetoacetyl-CoA + NADH + H+ (R04203, EC 1.1.1.35). Catalysed by 3-hydroxyacyl-CoA dehydrogenase / enoyl-CoA hydratase / 3-hydroxybutyryl-CoA epimerase: BHK69_10670.
  Acetyl-CoA <=> Acetoacetyl-CoA. 2 Acetyl-CoA <=> CoA + Acetoacetyl-CoA (R00238, EC 2.3.1.9). Catalysed by acetyl-CoA C-acetyltransferase: BHK69_00800, BHK69_10665, BHK69_28715, BHK69_29015, BHK69_07420.
  [Dihydrolipoyllysine-residue (2-methylpropanoyl)transferase] S-(2-methylpropanoyl)dihydrolipoyllysine => 2-Methylpropanoyl-CoA + Enzyme N6-(dihydrolipoyl)lysine. 2-Methylpropanoyl-CoA + Enzyme N6-(dihydrolipoyl)lysine <=> CoA + [Dihydrolipoyllysine-residue (2-methylpropanoyl)transferase] S-(2-methylpropanoyl)dihydrolipoyllysine (R02662, EC 2.3.1.168). Catalysed by 2-oxoisovalerate dehydrogenase E2 component (dihydrolipoyl transacylase): BHK69_02870.
  2-Methylpropanoyl-CoA => 2-Methylprop-2-enoyl-CoA. 2-Methylpropanoyl-CoA + Acceptor <=> 2-Methylprop-2-enoyl-CoA + Reduced acceptor (R02661, EC 1.3.8.7). Catalysed by acyl-CoA dehydrogenase: BHK69_16305, BHK69_17905, BHK69_10255, BHK69_16400.
  2-Methylprop-2-enoyl-CoA => (S)-3-Hydroxyisobutyryl-CoA. 2-Methylprop-2-enoyl-CoA + H2O <=> (S)-3-Hydroxyisobutyryl-CoA (R04224, EC 4.2.1.17). Catalysed by enoyl-CoA hydratase: BHK69_05120; 3-hydroxyacyl-CoA dehydrogenase / enoyl-CoA hydratase / 3-hydroxybutyryl-CoA epimerase: BHK69_10670.
  (S)-3-Hydroxyisobutyrate <=> (S)-Methylmalonate semialdehyde. (S)-3-Hydroxyisobutyrate + NAD+ <=> (S)-Methylmalonate semialdehyde + NADH + H+ (R05066, EC 1.1.1.31). Catalysed by 3-hydroxyisobutyrate dehydrogenase: BHK69_10020, BHK69_13920.
  (S)-Methylmalonate semialdehyde => Methylmalonate. (S)-Methylmalonate semialdehyde + NAD+ + H2O <=> Methylmalonate + NADH + H+ (R03869, EC 1.2.1.3). Catalysed by aldehyde dehydrogenase (NAD+): BHK69_17520, BHK69_06785, BHK69_16435, BHK69_22725.
  Methylmalonate => (R)-Methylmalonyl-CoA. Methylmalonate + CoA + ATP <=> (R)-Methylmalonyl-CoA + AMP + Diphosphate (R03383, EC 6.2.1.-). Catalysed by malonyl-CoA/methylmalonyl-CoA synthetase: BHK69_12290, BHK69_30090.
  3-Methylcrotonyl-CoA <=> 3-Hydroxyisovaleryl-CoA. 3-Hydroxyisovaleryl-CoA <=> 3-Methylcrotonyl-CoA + H2O (R04137, EC 4.2.1.17). Catalysed by enoyl-CoA hydratase: BHK69_05120; 3-hydroxyacyl-CoA dehydrogenase / enoyl-CoA hydratase / 3-hydroxybutyryl-CoA epimerase: BHK69_10670.
  Acetoacetate <=> Acetoacetyl-CoA. Succinyl-CoA + Acetoacetate <=> Succinate + Acetoacetyl-CoA (R00410, EC 2.8.3.5). Catalysed by 3-oxoacid CoA-transferase subunit A: BHK69_09225; 3-oxoacid CoA-transferase subunit B: BHK69_09230.
  L-Valine <=> 3-Methyl-2-oxobutanoic acid. L-Valine + 2-Oxoglutarate <=> 3-Methyl-2-oxobutanoic acid + L-Glutamate (R01214, EC 2.6.1.42). Catalysed by branched-chain amino acid aminotransferase: BHK69_26780, BHK69_11560.
  2-Methyl-3-oxopropanoate => Propanoyl-CoA. 2-Methyl-3-oxopropanoate + CoA + NAD+ <=> Propanoyl-CoA + CO2 + NADH + H+ (R00922, EC 1.2.1.27). Catalysed by malonate-semialdehyde dehydrogenase (acetylating) / methylmalonate-semialdehyde dehydrogenase: BHK69_10035.
  L-Isoleucine <=> (S)-3-Methyl-2-oxopentanoic acid. L-Isoleucine + 2-Oxoglutarate <=> (S)-3-Methyl-2-oxopentanoic acid + L-Glutamate (R02199, EC 2.6.1.42). Catalysed by branched-chain amino acid aminotransferase: BHK69_26780, BHK69_11560.
  L-3-Aminoisobutanoate <=> (S)-Methylmalonate semialdehyde. L-Alanine + (S)-Methylmalonate semialdehyde <=> Pyruvate + L-3-Aminoisobutanoate (R04187, EC 2.6.1.18). Catalysed by beta-alanine--pyruvate transaminase: BHK69_17740, BHK69_27530, BHK69_10675.
  L-3-Aminoisobutanoate <=> (S)-Methylmalonate semialdehyde. L-3-Aminoisobutanoate + 2-Oxoglutarate <=> (S)-Methylmalonate semialdehyde + L-Glutamate (R04188, EC 2.6.1.22). Catalysed by 4-aminobutyrate aminotransferase / (S)-3-amino-2-methylpropionate transaminase / 5-aminovalerate transaminase: BHK69_02285.

Modules complete in this genome:
  Propanoyl-CoA metabolism, propanoyl-CoA => succinyl-CoA (M00741)
